Organism: Oryza nivara. Proteins placed by automatic annotation (unreviewed entries).

Member: linoleate 9S-lipoxygenase (EC 1.13.11.58). Genes: ONIVA01G07690 (A0A0E0FHU3), ONIVA03G32120 (A0A0E0GSC8), ONIVA03G32150 (A0A0E0GSD1), ONIVA03G32180 (A0A0E0GSD4)
  (9Z,12Z)-octadecadienoate + O2 = (9S)-hydroperoxy-(10E,12Z)-octadecadienoate [RHEA:30291]
Member: linoleate 13S-lipoxygenase (EC 1.13.11.12). Genes: ONIVA02G08840 (A0A0E0G388), ONIVA12G14420 (A0A0E0JB60)
  (9Z,12Z,15Z)-octadecatrienoate + O2 = (13S)-hydroperoxy-(9Z,11E,15Z)-octadecatrienoate [RHEA:34495]
  (9Z,12Z)-octadecadienoate + O2 = (13S)-hydroperoxy-(9Z,11E)-octadecadienoate [RHEA:22780]
Other members. Genes: ONIVA03G05820 (A0A0E0GHP7), ONIVA04G12340 (A0A0E0H1F9), ONIVA05G11230 (A0A0E0HC99), ONIVA08G22540 (A0A0E0IE93), ONIVA08G22570 (A0A0E0IE97), ONIVA11G17660 (A0A0E0J3J3)

Pathway: oxylipin biosynthesis (lipid metabolism) in Oryza nivara.
